A KEGG organism pathway
Organism: Lactobacillus paragasseri (Prokaryotes > Bacteria > Bacilli > Lactobacillus)
Genes are placed on KEGG's reference pathway by orthology. The organism may not use every step.

Genes:
- racX (LpgJCM5343_16640): aspartate racemase [K01779; EC 5.1.1.13]

Name of this pathway: Nonribosomal peptide structures - Lactobacillus paragasseri
KEGG pathway lpw01054
Class: Metabolism > Metabolism of terpenoids and polyketides
